Path2Models BMID000000141846: Sesquiterpenoid and triterpenoid biosynthesis
Organism: Coccidioides immitis (strain RS)
3 reactions and 2 genes.
The model assigns no subsystems; reactions are grouped by the KEGG pathway of their KEGG reaction, so a group may be only a fragment of its pathway. Arrows are two-way because the pipeline did not curate directions.

1. farnesyl-diphosphate:farnesyl-diphosphate farnesyltransferase (MNXR59177_i), EC 2.5.1.-, 2.5.1.103, 2.5.1.21, 2.5.1.96
   2 Farnesyl diphosphate <-> diphosphate(3-) + presqualene diphosphate  (intracellular)
   Genes: CIMG_08115

2. presqualene-diphosphate diphosphate-lyase (reducing, squalene-forming) (MNXR8602_i), EC 1.3.1.-, 1.3.1.96, 2.5.1.21
   H(+) + presqualene diphosphate + NADPH <-> diphosphate(3-) + squalene + NADP(+)  (intracellular)
   Genes: CIMG_08115

3. squalene,NADPH:oxygen oxidoreductase (2,3-epoxidizing) (MNXR4898_i), EC 1.14.13.132, 1.14.99.7
   H(+) + squalene + dioxygen + NADPH <-> (S)-2,3-epoxysqualene + H2O + NADP(+)  (intracellular)
   Genes: CIMG_06149